PTPRC
Organism: Gallus gallus

Ligands in cell-cell communication lists:
- LGALS1A: listed by ConnectomeDB2025; inferred from the human pair; PMID 10369126
- LGALSL2: listed by ConnectomeDB2025; inferred from the human pair; PMID 30120235
- MRC1: listed by ConnectomeDB2025; inferred from the human pair; PMID 10575006
- SEMA4D (Semaphorin-4D (Fragment)): listed by ConnectomeDB2025; inferred from the human pair; PMID 8955171